Sec pathway in Haploplasma axanthum NCTC10138

Genome GCF_900660745.1 (Mycoplasmota); 8 of 9 orthologous groups present.

- SecA, Preprotein translocase subunit SecA (COG0653): EXC62_RS04335 (WP_035375594.1, 820 aa)
- SecB, Preprotein translocase subunit SecB (COG1952): EXC62_RS08470 (WP_026390937.1, 133 aa)
- SecE, Preprotein translocase subunit SecE (COG0690): EXC62_RS02645 (WP_035375747.1, 142 aa)
- SecG, Protein translocase subunit SecG (COG1314): EXC62_RS06875 (WP_026389929.1, 78 aa)
- SecY, Preprotein translocase subunit SecY (COG0201): EXC62_RS02255 (WP_035375756.1, 424 aa)
- Srp, Signal recognition particle GTPase Srp/Ffh (COG0541): EXC62_RS03630 (WP_026391187.1, 468 aa)
- FtsY, Signal recognition particle GTPase FtsY (COG0552): EXC62_RS03620 (WP_026391186.1, 318 aa)
- YidC, Membrane protein insertase Oxa1/YidC/SpoIIIJ (COG0706): EXC62_RS01430 (WP_026390134.1, 521 aa)
Not found in this genome: Oxa1 (COG1422)
